Organism: Trifolium pratense
Source: MapMan bin assignment (PLAZA 5.0)

Genes assigned to this bin (2):
- TPR.G28532
- TPR.G29751

MapMan bin: Cell wall organisation > cell wall proteins > hydroxyproline-rich glycoprotein activities > extensin activities > extensin glycosylation > extensin beta-1,2-arabinosyltransferase
Identifier: 21.4.1.3.3.2
Parent bin: Cell wall organisation > cell wall proteins > hydroxyproline-rich glycoprotein activities > extensin activities > extensin glycosylation
